Protein lipoylation via endogenous pathway in Marilutibacter aestuarii

Class: Protein modification. Proteins placed by automatic annotation (unreviewed entries).

Sub-pathway: protein N(6)-(lipoyl)lysine from octanoyl-[acyl-carrier-protein]
Step 1 of 2: lipoyl(octanoyl) transferase (EC 2.3.1.181). Genes: lipB (FKV25_14345, A0A507ZVT3)
  octanoyl-[ACP] + L-lysyl-[protein] = N(6)-octanoyl-L-lysyl-[protein] + holo-[ACP] + H(+) [RHEA:17665]
Step 2 of 2: lipoyl synthase (EC 2.8.1.8). Genes: lipA (FKV25_14350, A0A507ZVQ8)
  [[Fe-S] cluster scaffold protein carrying a second [4Fe-4S](2+) cluster] + N(6)-octanoyl-L-lysyl-[protein] + 2 oxidized [2Fe-2S]-[ferredoxin] + 2 S-adenosyl-L-methionine + 4 H(+) = [[Fe-S] cluster scaffold protein] + N(6)-[(R)-dihydrolipoyl]-L-lysyl-[protein] + 4 Fe(3+) + 2 hydrogen sulfide + 2 5'-deoxyadenosine + 2 L-methionine + 2 reduced [2Fe-2S]-[ferredoxin] [RHEA:16585]
